Pathway: Carbon fixation in photosynthetic organisms - Kwoniella dejecticola
KEGG pathway kdj00710
Organism: Kwoniella dejecticola (Eukaryotes > Fungi > Basidiomycetes > Tremellomycetes)
Genes are placed on KEGG's reference pathway by orthology. The organism may not use every step.
Class: Metabolism > Energy metabolism

[Reductive pentose phosphate cycle (Calvin cycle) (module M00165, partly present)]
1) CO2 + D-Ribulose 1,5-bisphosphate => 3-Phospho-D-glycerate. Reaction R00024. No gene is listed for this step.
2) 3-Phospho-D-glycerate => 3-Phospho-D-glyceroyl phosphate. ATP + 3-Phospho-D-glycerate <=> ADP + 3-Phospho-D-glyceroyl phosphate (R01512, EC 2.7.2.3). Catalysed by phosphoglycerate kinase: I303_106027 (28969746).
3) 3-Phospho-D-glyceroyl phosphate => D-Glyceraldehyde 3-phosphate. D-Glyceraldehyde 3-phosphate + Orthophosphate + NAD+ <=> 3-Phospho-D-glyceroyl phosphate + NADH + H+ (R01061, EC 1.2.1.12). Catalysed by glyceraldehyde 3-phosphate dehydrogenase (phosphorylating): I303_102369 (28965190), I303_106776 (28972281).
4) D-Glyceraldehyde 3-phosphate <=> Glycerone phosphate (R01015, EC 5.3.1.1). Catalysed by triosephosphate isomerase (TIM): I303_105728 (28969449).
5) D-Glyceraldehyde 3-phosphate + Glycerone phosphate => D-Fructose 1,6-bisphosphate. D-Fructose 1,6-bisphosphate <=> Glycerone phosphate + D-Glyceraldehyde 3-phosphate (R01068, EC 4.1.2.13). Catalysed by fructose-bisphosphate aldolase, class II: I303_104002 (28967719), I303_106968 (28970068), I303_107836 (28971539).
6) D-Fructose 1,6-bisphosphate => D-Fructose 6-phosphate. D-Fructose 1,6-bisphosphate + H2O <=> D-Fructose 6-phosphate + Orthophosphate (R00762, EC 3.1.3.11). Catalysed by fructose-1,6-bisphosphatase I: I303_104261 (28968461).
7) D-Fructose 6-phosphate + D-Glyceraldehyde 3-phosphate <=> D-Erythrose 4-phosphate + D-Xylulose 5-phosphate (R01067, EC 2.2.1.1). Catalysed by transketolase: I303_101970 (28965593).
8) D-Erythrose 4-phosphate + Glycerone phosphate => Sedoheptulose 1,7-bisphosphate. Sedoheptulose 1,7-bisphosphate <=> Glycerone phosphate + D-Erythrose 4-phosphate (R01829, EC 4.1.2.13). Catalysed by fructose-bisphosphate aldolase, class II: I303_104002, I303_106968, I303_107836.
9) From the product of step 7: D-Erythrose 4-phosphate + D-Fructose 6-phosphate => Sedoheptulose 7-phosphate + D-Glyceraldehyde 3-phosphate. Sedoheptulose 7-phosphate + D-Glyceraldehyde 3-phosphate <=> D-Erythrose 4-phosphate + D-Fructose 6-phosphate (R08575, EC 2.2.1.2). Catalysed by transaldolase: I303_100519 (28964218), I303_103384 (28967106).
10) From the product of step 8: Sedoheptulose 1,7-bisphosphate => Sedoheptulose 7-phosphate. Reaction R01845. No gene is listed for this step.
11) Sedoheptulose 7-phosphate + D-Glyceraldehyde 3-phosphate <=> D-Ribose 5-phosphate + D-Xylulose 5-phosphate (R01641, EC 2.2.1.1). Catalysed by transketolase: I303_101970.
12) D-Ribose 5-phosphate <=> D-Ribulose 5-phosphate (R01056, EC 5.3.1.6). Catalysed by ribose 5-phosphate isomerase A: I303_101627 (28965936); ribose 5-phosphate isomerase B: I303_107828 (28971531).
13) From the product of step 11: D-Xylulose 5-phosphate => D-Ribulose 5-phosphate. D-Ribulose 5-phosphate <=> D-Xylulose 5-phosphate (R01529, EC 5.1.3.1). Catalysed by ribulose-phosphate 3-epimerase: I303_107810 (28971512).
14) D-Ribulose 5-phosphate => D-Ribulose 1,5-bisphosphate. Reaction R01523. No gene is listed for this step.

[C4-dicarboxylic acid cycle, phosphoenolpyruvate carboxykinase type (module M00170, partly present)]
1) Phosphoenolpyruvate => Oxaloacetate. Reaction R00345. No gene is listed for this step.
2) Oxaloacetate <=> L-Aspartate. L-Aspartate + 2-Oxoglutarate <=> Oxaloacetate + L-Glutamate (R00355, EC 2.6.1.1). Catalysed by aspartate aminotransferase, cytoplasmic: I303_108100 (28971790); aspartate aminotransferase, mitochondrial: I303_107624 (28971334), I303_107633 (28971343).
3) L-Aspartate <=> Oxaloacetate. Reaction R00355 (I303_108100, I303_107624, I303_107633), as in step 2 of module M00170.
4) Oxaloacetate => Phosphoenolpyruvate. ATP + Oxaloacetate <=> ADP + Phosphoenolpyruvate + CO2 (R00341, EC 4.1.1.49). Catalysed by phosphoenolpyruvate carboxykinase (ATP): I303_107211 (28970311).

[Further reactions]
Oxaloacetate => (S)-Malate. (S)-Malate + NAD+ <=> Oxaloacetate + NADH + H+ (R00342, EC 1.1.1.37). Catalysed by malate dehydrogenase: I303_108491 (28970884), I303_108425 (28970949).
Pyruvate <=> L-Alanine. L-Alanine + 2-Oxoglutarate <=> Pyruvate + L-Glutamate (R00258, EC 2.6.1.2). Catalysed by alanine transaminase: I303_106201 (28969918).
(S)-Malate <=> Pyruvate + CO2. (S)-Malate + NADP+ <=> Pyruvate + CO2 + NADPH + H+ (R00216, EC 1.1.1.40). Catalysed by malate dehydrogenase (oxaloacetate-decarboxylating)(NADP+): I303_105519 (28968738).
